# Butanoate metabolism - Sporomusa malonica
KEGG pathway smaw00650
Organism: Sporomusa malonica (Prokaryotes > Bacteria > other Bacillota > Sporomusa)
The steps and any description are KEGG's general ones. This genome's genes are matched to them by orthology.
Only part of this genome's gene assignments is listed here.
Class: Metabolism > Carbohydrate metabolism

[Reactions]
  Pyruvate => (S)-2-Acetolactate. (S)-2-Acetolactate + CO2 <=> 2 Pyruvate (R00226, EC 2.2.1.6). Catalysed by acetolactate synthase I/III small subunit: ilvH_2 (SMWOGL2_08850).
